Protein glycosylation in Corynebacterium kutscheri

Class: Protein modification. Proteins placed by automatic annotation (unreviewed entries).

Other members. Genes: pmt (UL82_08335, A0A0F6TEK5)
